Organism: cyanobacterium endosymbiont of Braarudosphaera bigelowii, genome GCF_020885515.1 (Cyanobacteriota); 4 of 6 orthologous groups of one pathway present.

- GlnA, Glutamine synthetase (COG0174; EC 6.3.1.2): LPC16_RS01140 (WP_040055230.1, 473 aa)
  L-glutamate + NH4(+) + ATP = L-glutamine + ADP + phosphate + H(+)
- GltB1, Glutamate synthase domain 1 (COG0067; EC 1.4.1.13): LPC16_RS03295 (WP_229636787.1, 1552 aa)
  2 L-glutamate + NADP(+) = L-glutamine + 2-oxoglutarate + NADPH + H(+)
- GltB2, Glutamate synthase domain 2 (COG0069; EC 1.4.1.13): LPC16_RS03295 (WP_229636787.1, 1552 aa)
  2 L-glutamate + NADP(+) = L-glutamine + 2-oxoglutarate + NADPH + H(+)
- GltB3, Glutamate synthase domain 3 (COG0070; EC 1.4.1.13): LPC16_RS03295 (WP_229636787.1, 1552 aa)
  2 L-glutamate + NADP(+) = L-glutamine + 2-oxoglutarate + NADPH + H(+)
Not found in this genome: GdhA (COG0334), GltD (COG0493)

Pathway or system: Glutamine biosynthesis.
